Organism: Longimicrobium terrae. Proteins placed by automatic annotation (unreviewed entries).

Sub-pathway: N-formimidoyl-L-glutamate from L-histidine
Step 1 of 3: histidine ammonia-lyase (EC 4.3.1.3). Genes: hutH (HNQ61_000128, A0A841GIY9)
  L-histidine = trans-urocanate + NH4(+) [RHEA:21232]
Step 2 of 3: urocanate hydratase (EC 4.2.1.49). Genes: hutU (HNQ61_000126, A0A841GV35)
  4-imidazolone-5-propanoate = trans-urocanate + H2O [RHEA:13101]
Step 3 of 3: imidazolonepropionase (EC 3.5.2.7). Genes: hutI (HNQ61_000375, A0A841GUJ4)
  4-imidazolone-5-propanoate + H2O = N-formimidoyl-L-glutamate [RHEA:23660]

Pathway: L-histidine degradation into L-glutamate (amino-acid degradation) in Longimicrobium terrae.
